NAD metabolism in Gottschalkia acidurici 9a
Subsystem of AGORA2 Gottschalkia acidurici 9a, a genome-scale metabolic model of Gottschalkia acidurici 9a, version 2.01. It holds 15 reactions and 12 genes.
Reactions are grouped by the subsystem they have in other AGORA2 strains.

reaction | equation | compartment | EC | gene rule | PMID
L-aspartate oxidase | L-aspartate + H2O + O2 -> Hydrogen peroxide + Ammonium + Oxaloacetate | cytoplasm | 1.4.3.16 | Gottschalkia_acidurici_9a__.RAST.CDS.18 | -
L-aspartate oxidase | L-aspartate + Fumarate -> H+ + Iminoaspartate + Succinate | cytoplasm | 1.4.3.16 | - | -
quinolinate synthase | Dihydroxyacetone phosphate + Iminoaspartate -> 2 H2O + phosphate + quinolinate(2-) | cytoplasm | 4.1.99.- | Gottschalkia_acidurici_9a__.RAST.CDS.17 | -
Nicotinate-Nucleotide Diphosphorylase (Carboxylating) | 2 H+ + 5-Phospho-alpha-D-ribose 1-diphosphate + quinolinate(2-) -> CO2 + Nicotinate D-ribonucleotide + Diphosphate | cytoplasm | 2.4.2.19 | Gottschalkia_acidurici_9a__.RAST.CDS.19 | -
Nicotinate-Nucleotide Adenylyltransferase | ATP + H+ + Nicotinate D-ribonucleotide -> Deamino-NAD+ + Diphosphate | cytoplasm | 2.7.7.1, 2.7.7.18 | Gottschalkia_acidurici_9a__.RAST.CDS.2072 | -
NAD synthase (nh3) | ATP + Deamino-NAD+ + Ammonium -> AMP + H+ + NAD+ + Diphosphate | cytoplasm | 6.3.1.5, 6.3.5.1 | Gottschalkia_acidurici_9a__.RAST.CDS.1061 | -
Nicotinate-nucleotide dimethylbenzimidazole phosphoribosyltransferase | 5,6-Dimethylbenzimidazole + Nicotinate D-ribonucleotide -> N1-(5-Phospho-alpha-D-ribosyl)-5,6-dimethylbenzimidazole + H+ + Nicotinate | cytoplasm | 2.4.2.21 | Gottschalkia_acidurici_9a__.RAST.CDS.2772 | -
NAPRTase | H+ + Nicotinate + 5-Phospho-alpha-D-ribose 1-diphosphate -> Nicotinate D-ribonucleotide + Diphosphate | cytoplasm | 2.4.2.11 | Gottschalkia_acidurici_9a__.RAST.CDS.1008 or Gottschalkia_acidurici_9a__.RAST.CDS.566 | -
Nicotinate D-Ribonucleotide Phosphohydrolase | H2O + Nicotinate D-ribonucleotide -> Nicotinate D-ribonucleoside + phosphate | cytoplasm | 3.1.3.-, 3.1.3.5 | Gottschalkia_acidurici_9a__.RAST.CDS.2807 | -
nucleotide phosphatase | H+ + Nicotinate + alpha-D-Ribose 1-phosphate <-> Nicotinate D-ribonucleoside + phosphate | cytoplasm | 2.4.2.1 | Gottschalkia_acidurici_9a__.RAST.CDS.1450 | -
L-aspartate oxidase | L-aspartate + O2 -> Hydrogen peroxide + H+ + Iminoaspartate | cytoplasm | 1.4.3.16 | Gottschalkia_acidurici_9a__.RAST.CDS.18 | -
NAD Kinase | ATP + NAD+ -> ADP + H+ + NADP+ | cytoplasm | 2.7.1.23 | Gottschalkia_acidurici_9a__.RAST.CDS.979 | -
NAD kinase (dTTP) | dTTP + NAD+ -> dTDP + H+ + NADP+ | cytoplasm | 2.7.1.23 | Gottschalkia_acidurici_9a__.RAST.CDS.979 | -
Purine-Nucleoside Phosphorylase | phosphate + N-Ribosylnicotinamide <-> H+ + Nicotinamide + alpha-D-Ribose 1-phosphate | cytoplasm | 2.4.2.-, 2.4.2.1 | Gottschalkia_acidurici_9a__.RAST.CDS.1450 | -
nicotinamidase | H2O + Nicotinamide -> Nicotinate + Ammonium | cytoplasm | 3.5.1.19 | Gottschalkia_acidurici_9a__.RAST.CDS.3022 | -

Genes: Gottschalkia_acidurici_9a__.RAST.CDS.18, Gottschalkia_acidurici_9a__.RAST.CDS.979, Gottschalkia_acidurici_9a__.RAST.CDS.1061, Gottschalkia_acidurici_9a__.RAST.CDS.1008, Gottschalkia_acidurici_9a__.RAST.CDS.566, Gottschalkia_acidurici_9a__.RAST.CDS.3022, Gottschalkia_acidurici_9a__.RAST.CDS.2072, Gottschalkia_acidurici_9a__.RAST.CDS.2772, Gottschalkia_acidurici_9a__.RAST.CDS.19, Gottschalkia_acidurici_9a__.RAST.CDS.1450, Gottschalkia_acidurici_9a__.RAST.CDS.2807, Gottschalkia_acidurici_9a__.RAST.CDS.17